# Cytoskeleton organisation > microtubular network > microtubule Tubulin heterodimer formation > Augmin gamma-Tubulin Ring Complex recruiting complex > accessory component GIP1

Organism: Capsicum annuum
Source: MapMan bin assignment (PLAZA 5.0)

Genes assigned to this bin (2):
- CAN.G732.25
- CAN.G65.122

Identifier: 20.1.2.2.10
Parent bin: Cytoskeleton organisation > microtubular network > microtubule Tubulin heterodimer formation > Augmin gamma-Tubulin Ring Complex recruiting complex
